Heat shock protein HSP 90-alpha (HSP90AA1, UniProt Q76LV2)

Organism: Bos taurus
Copies in the complex: 2

Reactions it takes part in
Aryl hydrocarbon receptor + Heat shock protein HSP 90-alpha + 2,3,7,8-tetrachlorodibenzo-p-dioxin => AHR-complex-ligand
AHR-complex-ligand => Heat shock protein HSP 90-alpha + AHR-ligand

Function
Molecular chaperone that promotes the maturation, structural maintenance and proper regulation of specific target proteins involved for instance in cell cycle control and signal transduction. Undergoes a functional cycle that is linked to its ATPase activity which is essential for its chaperone activity. This cycle probably induces conformational changes in the client proteins, thereby causing their activation. Interacts dynamically with various co-chaperones that modulate its substrate recognition, ATPase cycle and chaperone function. Engages with a range of client protein classes via its interaction with various co-chaperone proteins or complexes, that act as adapters, simultaneously able to interact with the specific client and the central chaperone itself. Recruitment of ATP and co-chaperone followed by client protein forms a functional chaperone. After the completion of the chaperoning process, properly folded client protein and co-chaperone leave HSP90 in an ADP-bound partially open conformation and finally, ADP is released from Hsp90 which acquires an open conformation for the next cycle. Apart from its chaperone activity, it also plays a role in the regulation of the transcription machinery. HSP90 and its co-chaperones modulate transcription at least at three different levels. In the first place, they alter the steady-state levels of certain transcription factors in response to various physiological cues. Second, they modulate the activity of certain epigenetic modifiers, such as histone deacetylases or DNA methyl transferases, and thereby respond to the change in the environment. Third, they participate in the eviction of histones from the promoter region of certain genes and thereby turn on gene expression. Binds bacterial lipopolysaccharide (LPS) and mediates LPS-induced inflammatory response, including TNF secretion by monocytes. Antagonizes STUB1-mediated inhibition of TGF-beta signaling via inhibition of STUB1-mediated SMAD3 ubiquitination and degradation. Interacts with HECTD1 (via N-terminus) (By similarity).